# XKRX
Organism: Homo sapiens
Evidence: text mining, prediction, high-throughput screens or automatic expansion of pathway diagrams; not curated as such by hand
Identifier: Q6PP77
Protein name: XK-related protein 2

Text-mined or predicted regulation:
Transcription factors without a cited paper, each regulates transcription of XKRX: E2F1, ESR1, FOXA1, STAT1, TFAP2C [PAZAR, DoRothEA confidence D]

Intercellular roles and location: plasma membrane, transmembrane
NetPath pathways: Thymic stromal lymphopoietin (TSLP)